# Lysine biosynthesis - Mycolicibacterium madagascariense
KEGG pathway mmag00300
Organism: Mycolicibacterium madagascariense (Prokaryotes > Bacteria > Actinomycetota > Mycolicibacterium)
Genes are placed on KEGG's reference pathway by orthology. The organism may not use every step.
Class: Metabolism > Amino acid metabolism

## Lysine biosynthesis, succinyl-DAP pathway, aspartate => lysine (module M00016, complete in this genome)
Step 1: L-Aspartate => 4-Phospho-L-aspartate. ATP + L-Aspartate <=> ADP + 4-Phospho-L-aspartate (R00480, EC 2.7.2.4). Catalysed by aspartate kinase: ask (MMAD_50160).
Step 2: 4-Phospho-L-aspartate => L-Aspartate 4-semialdehyde. L-Aspartate 4-semialdehyde + Orthophosphate + NADP+ <=> 4-Phospho-L-aspartate + NADPH + H+ (R02291, EC 1.2.1.11). Catalysed by aspartate-semialdehyde dehydrogenase: asd (MMAD_50150).
Step 3: L-Aspartate 4-semialdehyde => (2S,4S)-4-Hydroxy-2,3,4,5-tetrahydrodipicolinate. L-Aspartate 4-semialdehyde + Pyruvate <=> (2S,4S)-4-Hydroxy-2,3,4,5-tetrahydrodipicolinate + H2O (R10147, EC 4.3.3.7). Catalysed by 4-hydroxy-tetrahydrodipicolinate synthase: dapA_2 (MMAD_23080).
Step 4: (2S,4S)-4-Hydroxy-2,3,4,5-tetrahydrodipicolinate => 2,3,4,5-Tetrahydrodipicolinate. 2,3,4,5-Tetrahydrodipicolinate + NAD+ + H2O <=> (2S,4S)-4-Hydroxy-2,3,4,5-tetrahydrodipicolinate + NADH + H+ (R04198, EC 1.17.1.8). Catalysed by 4-hydroxy-tetrahydrodipicolinate reductase: dapB_1 (MMAD_02690), dapB_2 (MMAD_22930). Alternatively: 2,3,4,5-Tetrahydrodipicolinate + NADP+ + H2O <=> (2S,4S)-4-Hydroxy-2,3,4,5-tetrahydrodipicolinate + NADPH + H+ (R04199, EC 1.17.1.8). Catalysed by 4-hydroxy-tetrahydrodipicolinate reductase: dapB_1, dapB_2.
Step 5: 2,3,4,5-Tetrahydrodipicolinate => N-Succinyl-2-L-amino-6-oxoheptanedioate. Succinyl-CoA + 2,3,4,5-Tetrahydrodipicolinate + H2O <=> CoA + N-Succinyl-2-L-amino-6-oxoheptanedioate (R04365, EC 2.3.1.117). Catalysed by 2,3,4,5-tetrahydropyridine-2,6-dicarboxylate N-succinyltransferase: dapD (MMAD_41730).
Step 6: N-Succinyl-2-L-amino-6-oxoheptanedioate <=> N-Succinyl-LL-2,6-diaminoheptanedioate. N-Succinyl-LL-2,6-diaminoheptanedioate + 2-Oxoglutarate <=> N-Succinyl-2-L-amino-6-oxoheptanedioate + L-Glutamate (R04475, EC 2.6.1.17). Catalysed by acetylornithine/N-succinyldiaminopimelate aminotransferase: argD (MMAD_32690), MMAD_03390; N-succinyldiaminopimelate aminotransferase: MMAD_46450.
Step 7: N-Succinyl-LL-2,6-diaminoheptanedioate => LL-2,6-Diaminoheptanedioate. N-Succinyl-LL-2,6-diaminoheptanedioate + H2O <=> Succinate + LL-2,6-Diaminoheptanedioate (R02734, EC 3.5.1.18). Catalysed by succinyl-diaminopimelate desuccinylase: dapE (MMAD_41720), MMAD_02090.
Step 8: LL-2,6-Diaminoheptanedioate <=> meso-2,6-Diaminoheptanedioate (R02735, EC 5.1.1.7). Catalysed by diaminopimelate epimerase: dapF (MMAD_23330).
Step 9: meso-2,6-Diaminoheptanedioate => L-Lysine. meso-2,6-Diaminoheptanedioate <=> L-Lysine + CO2 (R00451, EC 4.1.1.20). Catalysed by diaminopimelate decarboxylase: lysA (MMAD_40650).

## Further reactions
meso-2,6-Diaminoheptanedioate => UDP-N-acetylmuramoyl-L-alanyl-gamma-D-glutamyl-meso-2,6-diaminopimelate. ATP + UDP-N-acetylmuramoyl-L-alanyl-D-glutamate + meso-2,6-Diaminoheptanedioate <=> ADP + Orthophosphate + UDP-N-acetylmuramoyl-L-alanyl-gamma-D-glutamyl-meso-2,6-diaminopimelate (R02788, EC 6.3.2.13). Catalysed by UDP-N-acetylmuramoyl-L-alanyl-D-glutamate--2,6-diaminopimelate ligase: murE (MMAD_34290).
UDP-N-acetylmuramoyl-L-alanyl-gamma-D-glutamyl-meso-2,6-diaminopimelate => UDP-N-acetylmuramoyl-L-alanyl-D-glutamyl-6-carboxy-L-lysyl-D-alanyl-D-alanine. ATP + UDP-N-acetylmuramoyl-L-alanyl-gamma-D-glutamyl-meso-2,6-diaminopimelate + D-Alanyl-D-alanine <=> ADP + Orthophosphate + UDP-N-acetylmuramoyl-L-alanyl-D-glutamyl-6-carboxy-L-lysyl-D-alanyl-D-alanine (R04617, EC 6.3.2.10). Catalysed by UDP-N-acetylmuramoyl-tripeptide--D-alanyl-D-alanine ligase: murF (MMAD_34280).
L-Homoserine <=> L-Aspartate 4-semialdehyde. L-Homoserine + NAD+ <=> L-Aspartate 4-semialdehyde + NADH + H+ (R01773, EC 1.1.1.3). Catalysed by homoserine dehydrogenase: MMAD_40640.
L-Homoserine <=> L-Aspartate 4-semialdehyde. L-Homoserine + NADP+ <=> L-Aspartate 4-semialdehyde + NADPH + H+ (R01775, EC 1.1.1.3). Catalysed by homoserine dehydrogenase: MMAD_40640.

## Modules complete in this genome
Lysine biosynthesis, succinyl-DAP pathway, aspartate => lysine (M00016)
